Pathway: Pyrimidine metabolism - Arachis ipaensis
KEGG pathway aip00240
Organism: Arachis ipaensis (Eukaryotes > Plants > Eudicots > Pea family)
Derived from the reference map by orthology, which does not show that the pathway is active here.
Class: Metabolism > Nucleotide metabolism

Pyrimidine degradation, uracil => beta-alanine, thymine => 3-aminoisobutanoate (module M00046, complete in this genome)
1. Uracil <=> 5,6-Dihydrouracil. 5,6-Dihydrouracil + NADP+ <=> Uracil + NADPH + H+ (R00978, EC 1.3.1.2). Catalysed by dihydropyrimidine dehydrogenase (NADP+): PYD1 (107644107).
2. 5,6-Dihydrouracil <=> 3-Ureidopropionate. 5,6-Dihydrouracil + H2O <=> 3-Ureidopropionate (R02269, EC 3.5.2.2). Catalysed by dihydropyrimidinase: 107629058, PYD2 (107629060).
3. 3-Ureidopropionate => beta-Alanine. 3-Ureidopropionate + H2O <=> beta-Alanine + CO2 + Ammonia (R00905, EC 3.5.1.6). Catalysed by beta-ureidopropionase: BETA-UP (107631065).
4. New starting compound: Thymine <=> (R)-5,6-Dihydrothymine. (R)-5,6-Dihydrothymine + NADP+ <=> Thymine + NADPH + H+ (R01415, EC 1.3.1.2). Catalysed by dihydropyrimidine dehydrogenase (NADP+): PYD1.
5. (R)-5,6-Dihydrothymine <=> (R)-3-Ureidoisobutyrate. (R)-5,6-Dihydrothymine + H2O <=> (R)-3-Ureidoisobutyrate (R03055, EC 3.5.2.2). Catalysed by dihydropyrimidinase: 107629058, PYD2.
6. (R)-3-Ureidoisobutyrate => (R)-3-Amino-2-methylpropanoate. (R)-3-Ureidoisobutyrate + H2O <=> (R)-3-Amino-2-methylpropanoate + CO2 + Ammonia (R04666, EC 3.5.1.6). Catalysed by beta-ureidopropionase: BETA-UP.

Pyrimidine deoxyribonucleotide biosynthesis, UDP => dTTP (module M00938, complete in this genome)
1. UDP => dUDP. dUDP + Thioredoxin disulfide + H2O <=> Thioredoxin + UDP (R02018, EC 1.17.4.1). Catalysed by ribonucleoside-diphosphate reductase subunit M1: RNR1 (107630954); ribonucleoside-diphosphate reductase subunit M2: RNR2A (107637729), TSO2 (107605012).
2. dUDP <=> dUTP. ATP + dUDP <=> ADP + dUTP (R02331, EC 2.7.4.6). Catalysed by nucleoside-diphosphate kinase: 107630707, NDPK1 (107618504), 107643122, NDPK2 (107631390), 107611277.
3. dUTP => dUMP. dUTP + H2O <=> dUMP + Diphosphate (R02100, EC 3.6.1.23). Catalysed by dUTP diphosphatase: 107640529, 107626711, 107608889, 107620128.
4. dUMP => dTMP. dUMP + 5,10-Methylenetetrahydrofolate <=> Dihydrofolate + dTMP (R02101, EC 2.1.1.45). Catalysed by dihydrofolate reductase / thymidylate synthase: 107628864, 107623690, 107610060.
5. dTMP => dTDP. ATP + dTMP <=> ADP + dTDP (R02094, EC 2.7.4.9). Catalysed by dTMP kinase: 107614041, 107625634.
6. dTDP <=> dTTP. ATP + dTDP <=> ADP + dTTP (R02093, EC 2.7.4.6). Catalysed by nucleoside-diphosphate kinase: 107630707, NDPK1, 107643122, NDPK2, 107611277.

Pyrimidine ribonucleotide biosynthesis, UMP => UDP/UTP,CDP/CTP (module M00052, complete in this genome)
1. UMP <=> UDP. ATP + UMP <=> ADP + UDP (R00158, EC 2.7.4.14, 2.7.4.22). Catalysed by uridylate kinase: 107630978; UMP-CMP kinase: 107648493, 107629735, 107617489.
2. UDP <=> UTP. ATP + UDP <=> ADP + UTP (R00156, EC 2.7.4.6). Catalysed by nucleoside-diphosphate kinase: 107630707, NDPK1, 107643122, NDPK2, 107611277.
3. UTP => CTP. ATP + UTP + Ammonia <=> ADP + Orthophosphate + CTP (R00571, EC 6.3.4.2). Catalysed by CTP synthase: 107626170, 107613304, 107618220. Alternatively: ATP + UTP + L-Glutamine + H2O <=> ADP + Orthophosphate + CTP + L-Glutamate (R00573, EC 6.3.4.2). Catalysed by CTP synthase: 107626170, 107613304, 107618220.
4. CTP <=> CDP. ATP + CDP <=> ADP + CTP (R00570, EC 2.7.4.6). Catalysed by nucleoside-diphosphate kinase: 107630707, NDPK1, 107643122, NDPK2, 107611277.

Deoxyribonucleotide biosynthesis, ADP/GDP/CDP/UDP => dATP/dGTP/dCTP/dUTP (module M00053, complete in this genome)
1. ADP => dADP. dADP + Thioredoxin disulfide + H2O <=> Thioredoxin + ADP (R02017, EC 1.17.4.1). Catalysed by ribonucleoside-diphosphate reductase subunit M1: RNR1; ribonucleoside-diphosphate reductase subunit M2: RNR2A, TSO2.
2. dADP => dATP. ATP + dADP <=> ADP + dATP (R01137, EC 2.7.4.6). Catalysed by nucleoside-diphosphate kinase: 107630707, NDPK1, 107643122, NDPK2, 107611277.
3. New starting compound: GDP => dGDP. dGDP + Thioredoxin disulfide + H2O <=> GDP + Thioredoxin (R02019, EC 1.17.4.1). Catalysed by ribonucleoside-diphosphate reductase subunit M1: RNR1; ribonucleoside-diphosphate reductase subunit M2: RNR2A, TSO2.
4. dGDP => dGTP. ATP + dGDP <=> ADP + dGTP (R01857, EC 2.7.4.6). Catalysed by nucleoside-diphosphate kinase: 107630707, NDPK1, 107643122, NDPK2, 107611277.
5. New starting compound: CDP => dCDP. dCDP + Thioredoxin disulfide + H2O <=> Thioredoxin + CDP (R02024, EC 1.17.4.1). Catalysed by ribonucleoside-diphosphate reductase subunit M1: RNR1; ribonucleoside-diphosphate reductase subunit M2: RNR2A, TSO2.
6. dCDP <=> dCTP. ATP + dCDP <=> ADP + dCTP (R02326, EC 2.7.4.6). Catalysed by nucleoside-diphosphate kinase: 107630707, NDPK1, 107643122, NDPK2, 107611277.
7. New starting compound: UDP => dUDP. Reaction R02018 (RNR1, RNR2A, TSO2), as in step 1 of module M00938.
8. dUDP <=> dUTP. Reaction R02331 (107630707, NDPK1, 107643122, NDPK2, 107611277), as in step 2 of module M00938.

Further reactions
L-Glutamine => Carbamoyl phosphate. 2 ATP + L-Glutamine + HCO3- + H2O <=> 2 ADP + Orthophosphate + L-Glutamate + Carbamoyl phosphate (R00575, EC 6.3.5.5). Catalysed by carbamoyl-phosphate synthase large subunit: 107608728, 107629239, 107612624; carbamoyl-phosphate synthase small subunit: 107621640, 107623007.
Carbamoyl phosphate => N-Carbamoyl-L-aspartate. Carbamoyl phosphate + L-Aspartate <=> Orthophosphate + N-Carbamoyl-L-aspartate (R01397, EC 2.1.3.2). Catalysed by aspartate carbamoyltransferase catalytic subunit: 107609061, 107631505.
N-Carbamoyl-L-aspartate <=> (S)-Dihydroorotate. (S)-Dihydroorotate + H2O <=> N-Carbamoyl-L-aspartate (R01993, EC 3.5.2.3). Catalysed by dihydroorotase: 107625101, 107613184.
(S)-Dihydroorotate <=> Orotate. (S)-Dihydroorotate + Quinone <=> Orotate + Hydroquinone (R01868, EC 1.3.5.2). Catalysed by dihydroorotate dehydrogenase: PYRD (107617508), 107614061.
Orotate + 5-Phospho-alpha-D-ribose 1-diphosphate <=> Orotidine 5'-phosphate. Orotidine 5'-phosphate + Diphosphate <=> Orotate + 5-Phospho-alpha-D-ribose 1-diphosphate (R01870, EC 2.4.2.10). Catalysed by uridine monophosphate synthetase: 107613672, 107634949.
Orotidine 5'-phosphate => UMP. Orotidine 5'-phosphate <=> UMP + CO2 (R00965, EC 4.1.1.23). Catalysed by uridine monophosphate synthetase: 107613672, 107634949.
Uracil => UMP. UMP + Diphosphate <=> Uracil + 5-Phospho-alpha-D-ribose 1-diphosphate (R00966, EC 2.4.2.9). Catalysed by uracil phosphoribosyltransferase: UPP (107625610).
UMP => Uridine. UMP + H2O <=> Uridine + Orthophosphate (R00963, EC 3.1.3.5). Catalysed by 5'/3'-nucleotidase: 107640314, 107613573.
Uridine => UMP. ATP + Uridine <=> ADP + UMP (R00964, EC 2.7.1.48). Catalysed by uridine kinase: 107636485, 107609009, 107618547, UKL2 (107605024), 107614609, 107643768, 107643871, 107635051.
Uracil <=> Pseudouridine 5'-phosphate. Uracil + D-Ribose 5-phosphate <=> Pseudouridine 5'-phosphate + H2O (R01055, EC 4.2.1.70). Catalysed by pseudouridylate synthase: 107622952.
Uridine => UMP. UTP + Uridine <=> UDP + UMP (R00967). Catalysed by uridine kinase: 107636485, 107609009, 107618547, UKL2, 107614609, 107643768, 107643871, 107635051.
Uridine => UMP. GTP + Uridine <=> GDP + UMP (R00968, EC 2.7.1.48). Catalysed by uridine kinase: 107636485, 107609009, 107618547, UKL2, 107614609, 107643768, 107643871, 107635051.
Uridine => UMP. ITP + Uridine <=> IDP + UMP (R00970). Catalysed by uridine kinase: 107636485, 107609009, 107618547, UKL2, 107614609, 107643768, 107643871, 107635051.
Uridine => Uracil. Uridine + H2O <=> Uracil + D-Ribose (R01080, EC 3.2.2.3). Catalysed by uridine nucleosidase: 107626400, 107648837, URH2 (107623303).
Uridine => UMP. dGTP + Uridine <=> dGDP + UMP (R01880). Catalysed by uridine kinase: 107636485, 107609009, 107618547, UKL2, 107614609, 107643768, 107643871, 107635051.
Uridine => UMP. dTTP + Uridine <=> dTDP + UMP (R02097). Catalysed by uridine kinase: 107636485, 107609009, 107618547, UKL2, 107614609, 107643768, 107643871, 107635051.
Uridine => UMP. dCTP + Uridine <=> dCDP + UMP (R02327). Catalysed by uridine kinase: 107636485, 107609009, 107618547, UKL2, 107614609, 107643768, 107643871, 107635051.
Uridine => UMP. dUTP + Uridine <=> dUDP + UMP (R02332). Catalysed by uridine kinase: 107636485, 107609009, 107618547, UKL2, 107614609, 107643768, 107643871, 107635051.
UDP => UMP. UDP + H2O <=> UMP + Orthophosphate (R00155, EC 3.6.1.5). Catalysed by apyrase: 107640592; apyrase: 107604925, 107623054, 107604923, 107604924.
dUMP => dUDP. ATP + dUMP <=> ADP + dUDP (R02098, EC 2.7.4.9). Catalysed by dTMP kinase: 107614041, 107625634.
dUMP => Deoxyuridine. dUMP + H2O <=> Deoxyuridine + Orthophosphate (R02102, EC 3.1.3.5, 3.1.3.89). Catalysed by 5'/3'-nucleotidase: 107640314, 107613573; 5'-deoxynucleotidase: 107643808, 107641629.
Deoxyuridine => dUMP. ATP + Deoxyuridine <=> ADP + dUMP (R02099, EC 2.7.1.21). Catalysed by thymidine kinase: 107638706, 107644967.
dTMP => Thymidine. dTMP + H2O <=> Thymidine + Orthophosphate (R01569, EC 3.1.3.5, 3.1.3.89). Catalysed by 5'/3'-nucleotidase: 107640314, 107613573; 5'-deoxynucleotidase: 107643808, 107641629.
Thymidine => dTMP. ATP + Thymidine <=> ADP + dTMP (R01567, EC 2.7.1.21). Catalysed by thymidine kinase: 107638706, 107644967.
dTDP => dTMP. dTDP + H2O <=> dTMP + Orthophosphate (R02092, EC 3.6.1.5). Catalysed by apyrase: 107640592; apyrase: 107604925, 107623054, 107604923, 107604924.
dTTP => dTDP. dTTP + H2O <=> dTDP + Orthophosphate (R02095, EC 3.6.1.5). Catalysed by apyrase: 107640592; apyrase: 107604925, 107623054, 107604923, 107604924.
dTTP => dTMP. dTTP + H2O <=> dTMP + Diphosphate (R11323, EC 3.6.1.9). Catalysed by ectonucleotide pyrophosphatase/phosphodiesterase family member 1/3: 107630644, 107644489.
UTP => UDP. UTP + H2O <=> UDP + Orthophosphate (R00159, EC 3.6.1.5). Catalysed by apyrase: 107640592; apyrase: 107604925, 107623054, 107604923, 107604924.
UTP => UMP. UTP + H2O <=> UMP + Diphosphate (R00662, EC 3.6.1.9). Catalysed by ectonucleotide pyrophosphatase/phosphodiesterase family member 1/3: 107630644, 107644489.
CTP => CMP. CTP + H2O <=> CMP + Diphosphate (R00515, EC 3.6.1.9). Catalysed by ectonucleotide pyrophosphatase/phosphodiesterase family member 1/3: 107630644, 107644489.
Cytidine => CMP. ATP + Cytidine <=> ADP + CMP (R00513, EC 2.7.1.48). Catalysed by uridine kinase: 107636485, 107609009, 107618547, UKL2, 107614609, 107643768, 107643871, 107635051.
CMP => Cytidine. CMP + H2O <=> Cytidine + Orthophosphate (R00511, EC 3.1.3.5, 3.1.3.91). Catalysed by 5'/3'-nucleotidase: 107640314, 107613573; 7-methylguanosine nucleotidase: 107619330.
Cytidine => CMP. UTP + Cytidine <=> UDP + CMP (R00516). Catalysed by uridine kinase: 107636485, 107609009, 107618547, UKL2, 107614609, 107643768, 107643871, 107635051.
CMP <=> CDP. ATP + CMP <=> ADP + CDP (R00512, EC 2.7.4.14). Catalysed by UMP-CMP kinase: 107648493, 107629735, 107617489.
CDP => CMP. CDP + H2O <=> CMP + Orthophosphate (R00514, EC 3.6.1.5). Catalysed by apyrase: 107640592; apyrase: 107604925, 107623054, 107604923, 107604924.
dCTP => dCMP. dCTP + H2O <=> dCMP + Diphosphate (R01668, EC 3.6.1.12). Catalysed by dCTP diphosphatase: 107619257, 107608022, 107637858.
dCMP => dUMP. dCMP + H2O <=> dUMP + Ammonia (R01663, EC 3.5.4.12). Catalysed by dCMP deaminase: 107618588.
dCMP => Deoxycytidine. dCMP + H2O <=> Deoxycytidine + Orthophosphate (R01664, EC 3.1.3.5, 3.1.3.89). Catalysed by 5'/3'-nucleotidase: 107640314, 107613573; 5'-deoxynucleotidase: 107643808, 107641629.
dCMP <=> dCDP. ATP + dCMP <=> ADP + dCDP (R01665, EC 2.7.4.14). Catalysed by UMP-CMP kinase: 107648493, 107629735, 107617489.
2'-Deoxy-5-hydroxymethylcytidine-5'-diphosphate => 2'-Deoxy-5-hydroxymethylcytidine-5'-triphosphate. 2'-Deoxy-5-hydroxymethylcytidine-5'-diphosphate + ATP <=> 2'-Deoxy-5-hydroxymethylcytidine-5'-triphosphate + ADP (R00139, EC 2.7.4.6). Catalysed by nucleoside-diphosphate kinase: 107630707, NDPK1, 107643122, NDPK2, 107611277.
Deoxycytidine => Deoxyuridine. Deoxycytidine + H2O <=> Deoxyuridine + Ammonia (R02485, EC 3.5.4.5). Catalysed by cytidine deaminase: 107630642, CDA1 (107644487).
Cytidine => CMP. GTP + Cytidine <=> GDP + CMP (R00517, EC 2.7.1.48). Catalysed by uridine kinase: 107636485, 107609009, 107618547, UKL2, 107614609, 107643768, 107643871, 107635051.
Cytidine => CMP. dATP + Cytidine <=> dADP + CMP (R01548). Catalysed by uridine kinase: 107636485, 107609009, 107618547, UKL2, 107614609, 107643768, 107643871, 107635051.
Cytidine => Uridine. Cytidine + H2O <=> Uridine + Ammonia (R01878, EC 3.5.4.5). Catalysed by cytidine deaminase: 107630642, CDA1.
Cytidine => CMP. dGTP + Cytidine <=> dGDP + CMP (R02091). Catalysed by uridine kinase: 107636485, 107609009, 107618547, UKL2, 107614609, 107643768, 107643871, 107635051.
Cytidine => CMP. dCTP + Cytidine <=> dCDP + CMP (R02371). Catalysed by uridine kinase: 107636485, 107609009, 107618547, UKL2, 107614609, 107643768, 107643871, 107635051.
Cytidine => CMP. dUTP + Cytidine <=> dUDP + CMP (R02372). Catalysed by uridine kinase: 107636485, 107609009, 107618547, UKL2, 107614609, 107643768, 107643871, 107635051.
CTP => CDP. CTP + H2O <=> CDP + Orthophosphate (R00569, EC 3.6.1.5). Catalysed by apyrase: 107640592; apyrase: 107604925, 107623054, 107604923, 107604924.
P1,P4-Bis(5'-uridyl) tetraphosphate => UTP. P1,P4-Bis(5'-uridyl) tetraphosphate + H2O <=> UTP + UMP (R00969, EC 3.6.1.17). Catalysed by bis(5'-nucleosidyl)-tetraphosphatase: 107638983, 107639251.
3'-UMP => Uridine. 3'-UMP + H2O <=> Uridine + Orthophosphate (R01877, EC 3.1.3.6). Catalysed by 5'/3'-nucleotidase: 107640314, 107613573.
3'-CMP => Cytidine. 3'-CMP + H2O <=> Cytidine + Orthophosphate (R02370, EC 3.1.3.6). Catalysed by 5'/3'-nucleotidase: 107640314, 107613573.

Modules complete in this genome
Pyrimidine degradation, uracil => beta-alanine, thymine => 3-aminoisobutanoate (M00046)
Pyrimidine ribonucleotide biosynthesis, UMP => UDP/UTP,CDP/CTP (M00052)
Deoxyribonucleotide biosynthesis, ADP/GDP/CDP/UDP => dATP/dGTP/dCTP/dUTP (M00053)
Pyrimidine deoxyribonucleotide biosynthesis, UDP => dTTP (M00938)
